# DNA damage response > homologous recombination repair (HR) > BRCC regulatory holo-complex

Organism: Beta vulgaris subsp. vulgaris
Source: MapMan bin assignment (MapMan store resource 534)

DNA damage response > homologous recombination repair (HR) > BRCC regulatory holo-complex > BRCA1-BARD1 E3 ubiquitin ligase heterodimer (3):
bv4_086510_dekr, bv8_187360_ytit, bv7_165610_outk

DNA damage response > homologous recombination repair (HR) > BRCC regulatory holo-complex > BRCA1-A deubiquitination complex (3):
bv9_219910_ernf, bv5_103380_qdpw, bv2_033250_qcpx

DNA damage response > homologous recombination repair (HR) > BRCC regulatory holo-complex > component BRCA2 (1):
bv5_103340_dmai

DNA damage response > homologous recombination repair (HR) > BRCC regulatory holo-complex > component BRCC45 (1):
- bv1_016350_zekp

DNA damage response > homologous recombination repair (HR) > BRCC regulatory holo-complex > component RAD51 (1):
- bv8_191150_rxjw

Identifier: 14.3.1
Parent bin: DNA damage response > homologous recombination repair (HR)
Child terms with annotated genes: DNA damage response > homologous recombination repair (HR) > BRCC regulatory holo-complex > BRCA1-BARD1 E3 ubiquitin ligase heterodimer (3); DNA damage response > homologous recombination repair (HR) > BRCC regulatory holo-complex > BRCA1-A deubiquitination complex (3); DNA damage response > homologous recombination repair (HR) > BRCC regulatory holo-complex > component BRCA2 (1); DNA damage response > homologous recombination repair (HR) > BRCC regulatory holo-complex > component BRCC45 (1); DNA damage response > homologous recombination repair (HR) > BRCC regulatory holo-complex > component RAD51 (1)
